Organism: Tripterygium wilfordii
Source: MapMan bin assignment (PLAZA 5.0)

Genes assigned to this bin (2):
- TWI34G0336
- TWI34G0518

MapMan bin: Phytohormone action > strigolactone > biosynthesis > monooxygenase (MAX1)
Identifier: 11.9.1.4
Parent bin: Phytohormone action > strigolactone > biosynthesis
